Organism: Pseudidiomarina sediminum. Proteins placed by automatic annotation (unreviewed entries).

Sub-pathway: L-glutamate and succinate from L-arginine
Step 2 of 5: N-succinylarginine dihydrolase (EC 3.5.3.23). Genes: astB (CWI80_03020, A0A432Z8Z2)
  N(2)-succinyl-L-arginine + 2 H2O + 2 H(+) = N(2)-succinyl-L-ornithine + 2 NH4(+) + CO2 [RHEA:19533]
Step 4 of 5: succinylglutamate-semialdehyde dehydrogenase (EC 1.2.1.71). Genes: astD (CWI80_09595, A0A432Z2E1)
  N-succinyl-L-glutamate 5-semialdehyde + NAD(+) + H2O = N-succinyl-L-glutamate + NADH + 2 H(+) [RHEA:10812]
Step 5 of 5: succinylglutamate desuccinylase (EC 3.5.1.96). Genes: astE (CWI80_07920, A0A432Z4I7)
  N-succinyl-L-glutamate + H2O = L-glutamate + succinate [RHEA:15169]

Pathway: L-arginine degradation via AST pathway (amino-acid degradation) in Pseudidiomarina sediminum.
